Organism: Brassica napus
Source: PlantRegMap
Method: promoter motif matches that lie in conserved elements or pass the FunTFBS conservation filter

Targets with a functional binding site (FunTFBS) (79):
BnaC09g37030D, BnaA05g00520D, BnaA03g45320D, BnaA03g14220D, BnaA01g32470D, BnaAnng00440D, BnaCnng07720D, BnaA05g13800D, BnaA09g25060D, BnaC08g29360D, BnaAnng36970D, BnaA10g04770D, BnaC04g55780D, BnaA01g22930D, BnaCnng49540D, BnaA06g10370D, BnaA07g20240D, BnaC02g44270D, BnaA09g55190D, BnaC07g37650D, BnaA09g05270D, BnaA03g45590D, BnaA06g26230D, BnaC08g32290D, BNAA06G01330D,
BnaA08g24760D, BnaA09g30910D, BnaA10g04760D, BnaC07g37300D, BnaA02g08390D, BnaA04g26330D, BnaA09g54270D, BnaC06g30260D, BnaC01g04320D, BnaA01g16850D, BnaC07g30740D, BnaCnng01090D, BnaA02g34120D, BnaA07g24550D, BnaCnng52190D, BnaC03g71570D, BnaC08g35060D, BnaC04g36500D, BnaA02g22630D, BnaC01g37590D, BNAC05G44820D, BnaC03g49920D, BnaAnng32760D, BnaC09g33320D, BnaC07g21200D,
BnaA01g12160D, BnaA01g06120D, BnaC07g12870D, BnaC04g41700D, BnaC08g26260D, BnaC05g16260D, BnaAnng23890D, BnaA05g26910D, BnaA07g28600D, BnaA09g29710D, BnaC05g11960D, BnaA07g27270D, BNAC02G11930D, BnaA07g29770D, BnaA01g13390D, BnaA09g56690D, BnaCnng28720D, BnaC06g25770D, BnaC02g31000D, BnaC04g50380D, BnaC08g38720D, BnaA01g12170D, BnaA09g39930D, BnaA08g19490D, BnaA06g23380D,
BnaA06g00380D, BnaA05g35820D, BnaC03g56430D, BnaC05g19300D

Regulon: BnaC05g51490D targets
